Porphyrin and chlorophyll metabolism in Cucumis sativus
Subsystem of Path2Models BMID000000142512, a genome-scale metabolic model of Cucumis sativus. It holds 43 reactions and 43 genes.
The model assigns no subsystems; reactions are grouped by the KEGG pathway of their KEGG reaction, so a group may be only a fragment of its pathway. Arrows are two-way because the pipeline did not curate directions.

1. chlorophyll chlorophyllidohydrolase (MNXR37702_i), EC 3.1.1.14
   H2O + chlorophyll a ⇌ H(+) + phytol + chlorophyllide a  (intracellular)
   Genes: LOC101203653 or LOC101206529 or 101224427 or 101231630 or LOC101212175

2. chlorophyll chlorophyllidohydrolase (MNXR61028_i), EC 3.1.1.14
   H(+) + phytol + chlorophyllide b ⇌ chlorophyll b + H2O  (intracellular)
   Genes: LOC101203653 or LOC101206529 or 101224427 or 101231630 or LOC101212175

3. chlorophyllide-b:phytyl-diphosphate phytyltransferase (MNXR61027_i), EC 2.5.1.-, 2.5.1.62
   H(+) + chlorophyll b + diphosphate(3-) ⇌ H(+) + Phytyl diphosphate + chlorophyllide b  (intracellular)
   Genes: LOC101212175 or LOC101203653 or LOC101206529 or 101224427 or 101231630

4. chlorophyllide-a:phytyl-diphosphate phytyltransferase (MNXR56266_i), EC 2.5.1.62, 3.1.1.14
   H(+) + diphosphate(3-) + chlorophyll a ⇌ H(+) + chlorophyllide a + Phytyl diphosphate  (intracellular)
   Genes: LOC101212175 or LOC101203653 or LOC101206529 or 101224427 or 101231630

5. Chlorophyllide-a:NADP+ 7,8-oxidoreductase (MNXR38018_i), EC 1.3.1.33
   H(+) + NADPH + monovinyl protochlorophyllide a ⇌ NADP(+) + chlorophyllide a  (intracellular)
   Genes: NPR

6. chlorophyllide-a,NADPH:oxygen 7(1)-oxidoreductase (hydroxylating) (MNXR60693_i), EC 1.14.13.122
   H2O + NADP(+) + 71-hydroxychlorophyllide a ⇌ H(+) + dioxygen + NADPH + chlorophyllide a  (intracellular)
   Genes: LOC101205768 or 101230065

7. ATP-dependent ferredoxin:protochlorophyllide-a 7,8-oxidoreductase (MNXR60060_i), EC 1.3.7.7
   reduced ferredoxin + 2 ATP + chlorophyllide a ⇌ oxidized ferredoxin + 2 ADP + 2 phosphate + monovinyl protochlorophyllide a  (intracellular)
   Genes: NPR

8. (3Z)-phytochromobilin:ferredoxin oxidoreductase (MNXR59512_i), EC 1.3.7.4
   reduced ferredoxin + biliverdin(2-) ⇌ oxidized ferredoxin + (3Z)-phytochromobilin  (intracellular)
   Genes: LOC101217650

9. magnesium-protoporphyrin-IX 13-monomethyl ester,NADPH:oxygen oxidoreductase (hydroxylating) (MNXR37661_i), EC 1.14.13.81
   2 H2O + NADP(+) + divinyl protochlorophyllide a ⇌ H(+) + dioxygen + NADPH + 131-oxo-magnesium-protoporphyrin IX 13-monomethyl ester  (intracellular)
   Genes: LOC101219179

10. magnesium-protoporphyrin-IX 13-monomethyl ester,NADPH:oxygen oxidoreductase (hydroxylating) (MNXR37660_i), EC 1.14.13.81
   2 H2O + NADP(+) + 131-oxo-magnesium-protoporphyrin IX 13-monomethyl ester ⇌ H(+) + dioxygen + NADPH + 131-hydroxy-magnesium-protoporphyrin IX 13-monomethyl ester  (intracellular)
   Genes: LOC101219179

11. magnesium-protoporphyrin-IX 13-monomethyl ester,NADPH:oxygen oxidoreductase (hydroxylating) (MNXR51738_i), EC 1.14.13.81
   H2O + NADP(+) + 131-hydroxy-magnesium-protoporphyrin IX 13-monomethyl ester ⇌ H(+) + dioxygen + NADPH + magnesium-protoporphyrin IX 13-monomethyl ester  (intracellular)
   Genes: LOC101219179

12. S-adenosyl-L-methionine:magnesium-protoporphyrin-IX O-methyltransferase (MNXR51131_i), EC 2.1.1.11
   S-adenosyl-L-homocysteine + magnesium-protoporphyrin IX 13-monomethyl ester ⇌ S-adenosyl-L-methionine + Mg-protoporphyrin  (intracellular)
   Genes: LOC101206600

13. coproporphyrinogen-III:S-adenosyl-L-methionine oxidoreductase(decarboxylating) (MNXR1273_i), EC 1.3.99.22
   2 CO(2) + 2 5'-deoxyadenosine + protoporphyrinogen(2-) + 2 L-methionine zwitterion ⇌ 2 S-adenosyl-L-methionine + coproporphyrinogen III(4-)  (intracellular)
   Genes: LOC101218601 or 101231893 or LOC101209548

14. Coproporphyrinogen:oxygen oxidoreductase(decarboxylating) (MNXR1272_i), EC 1.3.3.3
   2 H(+) + dioxygen + coproporphyrinogen III(4-) ⇌ 2 CO(2) + 2 H2O + protoporphyrinogen(2-)  (intracellular)
   Genes: LOC101209548 or LOC101218601 or 101231893

15. Uroporphyrinogen-III carboxy-lyase (MNXR5288_i), EC 4.1.1.37
   4 H(+) + uroporphyrinogen III(8-) ⇌ 4 CO(2) + coproporphyrinogen III(4-)  (intracellular)
   Genes: LOC101212208 or LOC101212245 or 101228802

16. Uroporphyrinogen I carboxy-lyase (MNXR5289_i), EC 4.1.1.37
   4 H(+) + uroporphyrinogen I ⇌ 4 CO(2) + coproporphyrinogen I  (intracellular)
   Genes: LOC101212208 or LOC101212245 or 101228802

17. protoporphyrinogen-IX:oxygen oxidoreductase (MNXR56673_i), EC 1.3.3.4
   3 hydrogen peroxide + Protoporphyrin ⇌ protoporphyrinogen(2-) + 3 dioxygen  (intracellular)
   Genes: LOC101213181 or LOC101214667

18. Fe(II):oxygen oxidoreductase (MNXR2250_i), EC 1.16.3.1
   4 H(+) + 4 Fe(2+) + dioxygen ⇌ 4 Fe(3+) + 2 H2O  (intracellular)
   Genes: LOC101221012

19. Hemoglobin:oxygen oxidoreductase (alpha-methylene-oxydizing, hydroxylating) (MNXR59514_i), EC 1.14.99.3
   Fe(3+) + 3 H2O + carbon monoxide(1+) + biliverdin(2-) + FAD + globin ⇌ FADH2 + 3 dioxygen + hemoglobin  (intracellular)
   Genes: LOC101214191

20. pheophorbide-a,NADPH:oxygen oxidoreductase (biladiene-forming) (MNXR61001_i), EC 1.14.12.20
   H(+) + dioxygen + NADPH + Pheophorbide a ⇌ NADP(+) + Red chlorophyll catabolite  (intracellular)
   Genes: LOC101217499

21. primary fluorescent chlorophyll catabolite:NADP+ oxidoreductase (MNXR61012_i), EC 1.3.1.80
   H(+) + NADPH + Red chlorophyll catabolite ⇌ 2 H(+) + primary fluorescent chlorophyll catabolite + NADP(+)  (intracellular)
   Genes: LOC101202861

22. chlorophyllide-a:NADP+ 7,8-oxidoreductase (MNXR60061_i), EC 1.3.1.33
   H(+) + NADPH + divinyl protochlorophyllide a ⇌ Divinyl chlorophyllide a + NADP(+)  (intracellular)
   Genes: NPR

23. L-glutamate-semialdehyde: NADP+ oxidoreductase(L-glutamyl-tRNA(Glu)-forming) (MNXR48203_i), EC 1.2.1.70
   H(+) + NADPH + L-glutamyl-tRNA(Glu) ⇌ (S)-4-amino-5-oxopentanoic acid zwitterion + NADP(+) + tRNA(Glu)  (intracellular)
   Genes: LOC101220615 or 101229404

24. (S)-4-Amino-5-oxopentanoate 4,5-aminomutase (MNXR2422_i), EC 5.4.3.8
   5-aminolevulinate ⇌ (S)-4-amino-5-oxopentanoic acid zwitterion  (intracellular)
   Genes: LOC101207399 or 101227942

25. 7(1)-hydroxychlorophyllide-a,NADPH:oxygen 7(1)-oxidoreductase (MNXR60694_i), EC 1.14.13.122
   H(+) + 2 H2O + NADP(+) + chlorophyllide b ⇌ H(+) + dioxygen + NADPH + 71-hydroxychlorophyllide a  (intracellular)
   Genes: LOC101205768 or 101230065

26. 7(1)-hydroxychlorophyllide-a:NAD+ oxidoreductase (MNXR60999_i), EC 1.1.1.294
   H(+) + NADH(2-) + chlorophyllide b ⇌ NAD(+) + 71-hydroxychlorophyllide a  (intracellular)
   Genes: LOC101212226 or LOC101222986

27. 7(1)-hydroxychlorophyllide-a:NADP+ oxidoreductase (MNXR61000_i), EC 1.1.1.294
   H(+) + NADPH + chlorophyllide b ⇌ NADP(+) + 71-hydroxychlorophyllide a  (intracellular)
   Genes: LOC101212226 or LOC101222986

28. 7(1)-hydroxychlorophyll-a:NADP+ oxidoreductase (MNXR61030_i), EC 1.1.1.294
   H(+) + chlorophyll b + NADPH ⇌ 71-hydroxychlorophyll a + NADP(+)  (intracellular)
   Genes: LOC101212226 or LOC101222986

29. 7(1)-hydroxychlorophyll-a:NAD+ oxidoreductase (MNXR61029_i), EC 1.1.1.294
   H(+) + NADH(2-) + chlorophyll b ⇌ 71-hydroxychlorophyll a + NAD(+)  (intracellular)
   Genes: LOC101212226 or LOC101222986

30. R09058 (MNXR61022_i)
   3 H(+) + H(+) + Geranylgeranyl diphosphate + 3 NADPH + Bacteriochlorophyllide a ⇌ diphosphate(3-) + bacteriochlorophyll a + 3 NADP(+)  (intracellular)
   Genes: LOC101212175 or LOC101221755 or 101227544

31. R09057 (MNXR61021_i)
   3 H(+) + Bacteriochlorophyllide b + Geranylgeranyl diphosphate + 3 NADPH ⇌ diphosphate(3-) + 3 NADP(+) + Bacterio-chlorophyll b  (intracellular)
   Genes: LOC101212175 or LOC101221755 or 101227544

32. protoheme IX farnesyltransferase (MNXR55622_i), EC 2.5.1.-
   H2O + heme b + Farnesyl diphosphate ⇌ diphosphate(3-) + ferroheme o  (intracellular)
   Genes: LOC101222607

33. R07412 (MNXR2936_i)
   ferroheme o ⇌ heme a  (intracellular)
   Genes: LOC101209023 or 101230565

34. L-glutamate:tRNA(Glu) ligase (AMP-forming) (MNXR48752_i), EC 6.1.1.17, 6.1.1.24
   ATP + L-glutamate + tRNA(Glu) ⇌ diphosphate(3-) + AMP + L-glutamyl-tRNA(Glu)  (intracellular)
   Genes: LOC101212759 or LOC101218513 or LOC101212759

35. protoporphyrinogen IX:menaquinone oxidoreductase (MNXR61165_i), EC 1.3.5.3
   Protoporphyrin + 3 Menaquinol ⇌ protoporphyrinogen(2-) + 3 Menaquinone  (intracellular)
   Genes: LOC101213181 or LOC101214667

36. Magnesium-protoporphyrin IX chelatase (MNXR55730_i), EC 6.6.1.1
   H2O + ATP + Mg(2+) + Protoporphyrin ⇌ 3 H(+) + ADP + phosphate + Mg-protoporphyrin  (intracellular)
   Genes: LOC101208461 or LOC101213619 or LOC101217637

37. R06268 (MNXR60055_i)
   H2O + an oxidized electron acceptor + magnesium-protoporphyrin IX 13-monomethyl ester ⇌ AH2 + 131-hydroxy-magnesium-protoporphyrin IX 13-monomethyl ester  (intracellular)
   Genes: LOC101219179

38. R06269 (MNXR60056_i)
   AH2 + 131-oxo-magnesium-protoporphyrin IX 13-monomethyl ester ⇌ an oxidized electron acceptor + 131-hydroxy-magnesium-protoporphyrin IX 13-monomethyl ester  (intracellular)
   Genes: LOC101219179

39. R06270 (MNXR60057_i)
   AH2 + divinyl protochlorophyllide a ⇌ an oxidized electron acceptor + 131-oxo-magnesium-protoporphyrin IX 13-monomethyl ester  (intracellular)
   Genes: LOC101219179

40. protoheme ferro-lyase (protoporphyrin-forming) (MNXR55401_i), EC 4.99.1.1
   2 H(+) + heme b ⇌ Fe(2+) + Protoporphyrin  (intracellular)
   Genes: HEMH

41. Hydroxymethylbilane hydro-lyase(cyclizing) (MNXR5287_i), EC 4.2.1.75
   H2O + uroporphyrinogen III(8-) ⇌ preuroporphyrinogen(8-)  (intracellular)
   Genes: LOC101203770

42. porphobilinogen:(4-[2-carboxyethyl]-3-[carboxymethyl]pyrrol-2-yl)methyltransferase (hydrolysing) (MNXR2980_i), EC 2.5.1.61, 4.2.1.24, 4.3.1.8
   H2O + 4 porphobilinogen(1-) ⇌ 4 NH4(+) + preuroporphyrinogen(8-)  (intracellular)
   Genes: LOC101219749

43. 5-aminolevulinate hydro-lyase (adding 5-aminolevulinate and cyclizing; porphobilinogen-forming) (MNXR4380_i), EC 4.2.1.24
   H(+) + 2 H2O + porphobilinogen(1-) ⇌ 2 5-aminolevulinate  (intracellular)
   Genes: LOC101222312